A KEGG organism pathway
Organism: Saimiri boliviensis boliviensis (Bolivian squirrel monkey) (Eukaryotes > Animals > Mammals > Primates)
Projected from a reference pathway through KEGG orthologs, so not all of it need apply to this organism.

## Interactions and regulation (reference wiring, genes placed by orthology)
- Key: -> activation, -| inhibition, => induced expression, =| repressed expression, --- binding, -+- dissociation, ..> indirect effect, -/- lost interaction, ... state change.
- GSK3B -| CCND1/CCND2/CCND3 (phosphorylation)
- the complex of RBL1 + E2F5/E2F4 + TFDP1/TFDP2 =| MYC
- MYC -| ZBTB17
- ZBTB17 => CDKN2B
- CDKN2B -| the complex of CDK4/CDK6 + CCND1/CCND2/CCND3
- the complex of CDK4/CDK6 + CCND1/CCND2/CCND3 -| RBL1/RBL2; RB1 (phosphorylation)
- RBL1/RBL2 -+- the complex of TFDP1/TFDP2 + E2F5/E2F4
- RB1 -+- the complex of TFDP1/TFDP2 + E2F1/E2F2/E2F3
- the complex of TFDP1/TFDP2 + E2F1/E2F2/E2F3 => CCNE2/CCNE1
- the complex of SMAD4 + SMAD2/SMAD3 => CDKN2B; CDKN1A
- the complex of SMAD4 + SMAD2/SMAD3 =| MYC
- CDKN1A -| the complex of CDK4/CDK6 + CCND1/CCND2/CCND3; the complex of CDK2 + CCNE2/CCNE1; the complex of CDK2 + CCNA1/CCNA2
- the complex of CDK2 + CCNE2/CCNE1 -| CDKN1B; RB1 (phosphorylation)
- CDKN1B --- the complex of CDK4/CDK6 + CCND1/CCND2/CCND3
- CDKN1B -| the complex of CDK2 + CCNA1/CCNA2
- the complex of CDK2 + CCNA1/CCNA2 -| CDC6; RB1; E2F1/E2F2/E2F3; FZR1 (phosphorylation)
- TGFB1/TGFB2/TGFB3 -> SMAD2/SMAD3 (indirect effect)
- the complex of SKP1/CUL1/RBX1 + 101041621 [SKP2] -| CDKN1B; CDKN1A (ubiquitination)
- 101038444 [CDKN2A] -| MDM2
- MDM2 -| RB1; TP53
- TP53 => CDKN1A; GADD45B/GADD45G/GADD45A; SFN
- GADD45B/GADD45G/GADD45A -> PCNA
- GADD45B/GADD45G/GADD45A -| CCNB1 group (CCNB1, CCNB2, CCNB3, 101049539 [CCNB1], 101027967 [CCNB2])
- PCNA -| the complex of CDK4/CDK6 + CCND1/CCND2/CCND3
- SFN -| CCNB1 group
- EP300/CREBBP -> TP53
- PRKDC -> TP53 (phosphorylation)
- ATM/ATR -> TP53; CHEK1/CHEK2 (phosphorylation)
- CHEK1/CHEK2 -> TP53 (phosphorylation)
- CHEK1/CHEK2 -| CDC25A; CDC25B/CDC25C (phosphorylation)
- CDC25A -> CDK4/CDK6; CDK2; CDK1 (dephosphorylation)
- CDC25B/CDC25C -> CDK1 (dephosphorylation)
- TTK -> MAD1L1 (phosphorylation)
- MAD1L1 -> MAD2L1/MAD2L2
- 101038444 [CDKN2A] -| the complex of CDK4/CDK6 + CCND1/CCND2/CCND3
- CDKN2C -| the complex of CDK4/CDK6 + CCND1/CCND2/CCND3
- CDKN2D -| the complex of CDK4/CDK6 + CCND1/CCND2/CCND3
- BUB1 --- BUB3
- YWHAQ group (YWHAQ, YWHAB, YWHAZ, YWHAE, YWHAG, YWHAH, 101035668 [YWHAB_Q_Z]) --- CDC25B/CDC25C
- the complex of BUB1B + MAD2L1/MAD2L2 + BUB3 -| ANAPC1 group (ANAPC1, ANAPC2, CDC27, ANAPC4, ANAPC5, CDC16, ANAPC7, CDC23, ANAPC10, ANAPC13, ANAPC15, ANAPC16, 104651978 [APC11])
- the complex of CDC20 + ANAPC1 group -| PTTG1/PTTG2/101036206 [PTTG] (ubiquitination)
- the complex of CDC20 + ANAPC1 group -> the complex of FZR1 + ANAPC1 group (indirect effect)
- PTTG1/PTTG2/101036206 [PTTG] -| ESPL1
- ESPL1 -| the complex of SMC3 + STAG2/STAG1 + RAD21 + SMC1A/SMC1B
- the complex of FZR1 + ANAPC1 group -| PLK1 (ubiquitination)
- PLK1 -> CDC25B/CDC25C (phosphorylation)
- PLK1 -| PKMYT1 (phosphorylation)
- PKMYT1 -| CDK1 (phosphorylation)
- the complex of 104650501 [CDK7] + CCNH -> CDK1; CDK2 (phosphorylation)
- the complex of CDK1 + CCNA1/CCNA2 phosphorylates RB1
- the complex of CDK1 + CCNB1 group -> PLK1 (phosphorylation)
- the complex of SKP1/CUL1/RBX1 + 101041621 [SKP2] -| the complex of CDK2 + CCNE2/CCNE1 (ubiquitination)
- ABL1 --- RB1
- HDAC1/HDAC2 --- RB1
- WEE2/WEE1 -| CDK1 (phosphorylation)
- the complex of FBXO5 + ANAPC1 group -| FZR1
- CDC14B/CDC14A -> the complex of FZR1 + ANAPC1 group (dephosphorylation)
- TP53 =| CDKN1A
- CDKN1A -| FBXO5 (indirect effect)

## Genes
- ORC3 (101027401): origin recognition complex subunit 3 isoform X1 [K02605]
- RAD21 (101027770): double-strand-break repair protein rad21 homolog isoform X1 [K06670]
- 101027967: LOW QUALITY PROTEIN: G2/mitotic-specific cyclin-B2-like [K21770]
- ANAPC1 (101028054): anaphase-promoting complex subunit 1 [K03348]
- WEE2 (101028068): wee1-like protein kinase 2 [K06632; EC 2.7.11.1]
- PPP2R5A (101028072): serine/threonine-protein phosphatase 2A 56 kDa regulatory subunit alpha isoform [K11584]
- DBF4 (101028109): protein DBF4 homolog A [K06629]
- PPP2R5B (101028554): serine/threonine-protein phosphatase 2A 56 kDa regulatory subunit beta isoform [K11584]
- PPP2R5D (101028563): serine/threonine-protein phosphatase 2A 56 kDa regulatory subunit delta isoform [K11584]
- PPP2CA (101028752): serine/threonine-protein phosphatase 2A catalytic subunit alpha isoform [K04382; EC 3.1.3.16]
- WAPAL (101028942): wings apart-like protein homolog isoform X1 [K25163]
- 101028962: LOW QUALITY PROTEIN: uncharacterized protein LOC101028962 [K11273; EC 5.6.2.7]
- E2F1 (101029045): transcription factor E2F1 [K17454]
- PDS5B (101029699): sister chromatid cohesion protein PDS5 homolog B [K11267]
- SKP1 (101030146): S-phase kinase-associated protein 1 [K03094]
- MCM4 (101030175): DNA replication licensing factor MCM4 [K02212; EC 5.6.2.3]
- GADD45B (101030208): growth arrest and DNA damage-inducible protein GADD45 beta [K04402]
- MCM7 (101030338): DNA replication licensing factor MCM7 isoform X1 [K02210; EC 5.6.2.3]
- CDKN2D (101030578): cyclin-dependent kinase 4 inhibitor D [K06623]
- CDC27 (101030829): cell division cycle protein 27 homolog isoform X1 [K03350]
- CDC14B (101030893): dual specificity protein phosphatase CDC14B isoform X1 [K06639; EC 3.1.3.16, 3.1.3.48]
- CDKN2B (101030939): cyclin-dependent kinase 4 inhibitor B [K04685]
- CDKN1B (101030975): cyclin-dependent kinase inhibitor 1B [K06624]
- CDC6 (101031148): cell division control protein 6 homolog [K02213]
- CDCA5 (101031294): sororin [K17390]
- NDC80 (101031645): kinetochore protein NDC80 homolog [K11547]
- RBX1 (101031903): E3 ubiquitin-protein ligase RBX1 [K03868; EC 2.3.2.32]
- SMAD4 (101032066): mothers against decapentaplegic homolog 4 [K04501]
- CDT1 (101032143): DNA replication factor Cdt1 [K10727]
- FZR1 (101032365): fizzy-related protein homolog isoform X2 [K03364]
- CCNH (101032444): cyclin-H isoform X2 [K06634]
- PDS5A (101032704): sister chromatid cohesion protein PDS5 homolog A [K11267]
- CDC45 (101032925): cell division control protein 45 homolog isoform X3 [K06628]
- MCM6 (101033108): DNA replication licensing factor MCM6 [K02542; EC 5.6.2.3]
- PPP2R1B (101033118): serine/threonine-protein phosphatase 2A 65 kDa regulatory subunit A beta isoform isoform X1 [K03456]
- SGOL1 (101033449): shugoshin-like 1 isoform X1 [K11580]
- CASC5 (101033614): protein CASC5 [K11542]
- CDC25B (101033653): M-phase inducer phosphatase 2 isoform X3 [K05866; EC 3.1.3.48]
- EP300 (101033803): histone acetyltransferase p300 [K04498; EC 2.3.1.48]
- TTK (101033953): dual specificity protein kinase TTK [K08866; EC 2.7.12.1]
- E2F3 (101034207): transcription factor E2F3 isoform X1 [K06620]
- PPP2R1A (101034311): serine/threonine-protein phosphatase 2A 65 kDa regulatory subunit A alpha isoform [K03456]
- TRIP13 (101034332): pachytene checkpoint protein 2 homolog [K22399]
- ANAPC16 (101034420): anaphase-promoting complex subunit 16 [K25229]
- FBXO5 (101034753): LOW QUALITY PROTEIN: F-box only protein 5 [K10292]
- E2F5 (101035650): transcription factor E2F5 [K04682]
- 101035668: 14-3-3 protein theta [K16197]
- MCM3 (101035737): DNA replication licensing factor MCM3 isoform X1 [K02541; EC 5.6.2.3]
- CDK1 (101035782): cyclin-dependent kinase 1 isoform X1 [K02087; EC 2.7.11.22, 2.7.11.23]
- MAD1L1 (101035986): mitotic spindle assembly checkpoint protein MAD1 [K06679]
- 101036206: LOW QUALITY PROTEIN: securin-like [K06635]
- ORC4 (101036262): origin recognition complex subunit 4 isoform X1 [K02606]
- MAD2L1 (101036641): mitotic spindle assembly checkpoint protein MAD2A [K02537]
- CCNE2 (101036684): G1/S-specific cyclin-E2 [K06626]
- YWHAG (101036879): 14-3-3 protein gamma [K16198]
- MDM2 (101036938): E3 ubiquitin-protein ligase Mdm2 [K06643; EC 2.3.2.27]
- ORC1 (101037004): origin recognition complex subunit 1 [K02603]
- PPP2CB (101037428): serine/threonine-protein phosphatase 2A catalytic subunit beta isoform [K04382; EC 3.1.3.16]
- RBL2 (101038159): retinoblastoma-like protein 2 isoform X1 [K16332]
- ANAPC10 (101038218): anaphase-promoting complex subunit 10 isoform X1 [K03357]
- RB1 (101038309): retinoblastoma-associated protein [K06618]
- 101038444: cyclin-dependent kinase inhibitor 2A [K06621]
- PLK1 (101038450): serine/threonine-protein kinase PLK1 [K06631; EC 2.7.11.21]
- SFN (101038797): 14-3-3 protein sigma [K06644]
- MAD2L1BP (101038910): MAD2L1-binding protein [K26093]
- MCM5 (101039074): DNA replication licensing factor MCM5 [K02209; EC 5.6.2.3]
- GADD45G (101039106): growth arrest and DNA damage-inducible protein GADD45 gamma [K04402]
- NIPBL (101039361): nipped-B-like protein isoform X1 [K06672]
- SMC3 (101039531): structural maintenance of chromosomes protein 3 [K06669]
- PKMYT1 (101039582): membrane-associated tyrosine- and threonine-specific cdc2-inhibitory kinase [K06633; EC 2.7.11.1]
- SMAD3 (101039593): mothers against decapentaplegic homolog 3 isoform X1 [K23605]
- HDAC1 (101039964): histone deacetylase 1 [K06067; EC 3.5.1.98]
- STAG2 (101040143): cohesin subunit SA-2 isoform X1 [K06671]
- PTTG1 (101040159): securin [K06635]
- SMC1A (101040339): structural maintenance of chromosomes protein 1A [K06636]
- CDK6 (101040507): cyclin-dependent kinase 6 [K02091; EC 2.7.11.22]
- ATM (101040534): serine-protein kinase ATM [K04728; EC 2.7.11.1]
- SMAD2 (101040653): mothers against decapentaplegic homolog 2 [K04500]
- CDK4 (101040767): cyclin-dependent kinase 4 [K02089; EC 2.7.11.22]
- YWHAE (101040886): 14-3-3 protein epsilon isoform X1 [K06630]
- CCNA1 (101040909): cyclin-A1 [K06627]
- HDAC8 (101040990): histone deacetylase 8 isoform X1 [K11405; EC 3.5.1.98]
- CDC25A (101041208): M-phase inducer phosphatase 1 [K06645; EC 3.1.3.48]
- HDAC2 (101041477): histone deacetylase 2 [K06067; EC 3.5.1.98]
- CDC25C (101041558): M-phase inducer phosphatase 3 [K05867; EC 3.1.3.48]
- WEE1 (101041570): wee1-like protein kinase isoform X1 [K06632; EC 2.7.11.1]
- 101041621: F-box and leucine-rich repeat protein 1 (S-phase kinase-associated protein 2) [K03875]
- CDKN2C (101041782): cyclin-dependent kinase 4 inhibitor C [K06622]
- CDKN1A (101041919): cyclin-dependent kinase inhibitor 1 isoform X2 [K06625]
- CDC7 (101042080): cell division cycle 7-related protein kinase isoform X1 [K02214; EC 2.7.11.1]
- ORC2 (101042142): origin recognition complex subunit 2 [K02604]
- YWHAQ (101042265): 14-3-3 protein theta [K16197]
- YWHAH (101042478): 14-3-3 protein eta [K16198]
- ANAPC13 (101042490): anaphase-promoting complex subunit 13 [K12456]
- E2F2 (101042612): transcription factor E2F2 [K09389]
- ATR (101043200): serine/threonine-protein kinase ATR [K06640; EC 2.7.11.1]
- CDC23 (101043458): cell division cycle protein 23 homolog [K03355]
- TP53 (101043647): cellular tumor antigen p53 [K04451]
- MAD2L2 (101044104): mitotic spindle assembly checkpoint protein MAD2B [K13728]
- CDC20 (101044216): cell division cycle protein 20 homolog isoform X1 [K03363]
- BUB1 (101044372): mitotic checkpoint serine/threonine-protein kinase BUB1 isoform X1 [K02178; EC 2.7.11.1]
- CCNB2 (101044389): G2/mitotic-specific cyclin-B2 [K21770]
- TGFB2 (101044624): transforming growth factor beta-2 isoform X2 [K13376]
- CHEK1 (101044792): serine/threonine-protein kinase Chk1 [K02216; EC 2.7.11.1]
- CDC14A (101045071): dual specificity protein phosphatase CDC14A isoform X2 [K06639; EC 3.1.3.16, 3.1.3.48]
- TFDP2 (101045140): transcription factor Dp-2 isoform X1 [K09392]
- MAU2 (101045227): MAU2 chromatid cohesion factor homolog isoform X1 [K11266]
- CDC16 (101045358): cell division cycle protein 16 homolog [K03353]
- ANAPC5 (101045597): anaphase-promoting complex subunit 5 isoform X1 [K03352]
- YWHAB (101046355): 14-3-3 protein beta/alpha [K16197]
- ABL1 (101046557): tyrosine-protein kinase ABL1 isoform X1 [K06619; EC 2.7.10.2]
- STAG1 (101046950): cohesin subunit SA-1 [K06671]
- MYC (101047066): myc proto-oncogene protein isoform X2 [K04377]
- GADD45A (101047513): growth arrest and DNA damage-inducible protein GADD45 alpha [K04402]
- MCM2 (101047672): DNA replication licensing factor MCM2 [K02540; EC 5.6.2.3]
- CCND3 (101047749): G1/S-specific cyclin-D3 isoform X1 [K10152]
- CCND1 (101047858): G1/S-specific cyclin-D1 isoform X1 [K04503]
- SMC1B (101047907): structural maintenance of chromosomes protein 1B [K06636]
- YWHAZ (101047958): 14-3-3 protein zeta/delta [K16197]
- TGFB1 (101047980): transforming growth factor beta-1 isoform X2 [K13375]
- ESPL1 (101048054): separin [K02365; EC 3.4.22.49]
- ZBTB17 (101048455): zinc finger and BTB domain-containing protein 17 isoform X4 [K10500]
- DDX11 (101048747): probable ATP-dependent RNA helicase DDX11 [K11273; EC 5.6.2.7]
- MTBP (101048767): mdm2-binding protein [K26116]
- TGFB3 (101048819): transforming growth factor beta-3 isoform X1 [K13377]
- ORC5 (101048898): origin recognition complex subunit 5 [K02607]
- ESCO2 (101049003): LOW QUALITY PROTEIN: N-acetyltransferase ESCO2 [K11268; EC 2.3.1.-]
- CCND2 (101049141): G1/S-specific cyclin-D2 [K10151]
- DBF4B (101049148): protein DBF4 homolog B isoform X1 [K06629]
- ANAPC4 (101049272): anaphase-promoting complex subunit 4 isoform X2 [K03351]
- ATRX (101049515): transcriptional regulator ATRX isoform X1 [K10779]
- 101049539: G2/mitotic-specific cyclin-B1 [K05868]
- PPP2R5E (101049860): serine/threonine-protein phosphatase 2A 56 kDa regulatory subunit epsilon isoform isoform X1 [K11584]
- ESCO1 (101049975): N-acetyltransferase ESCO1 [K11268; EC 2.3.1.-]
- CCNB3 (101050059): G2/mitotic-specific cyclin-B3 [K21771]
- CREBBP (101050224): CREB-binding protein isoform X1 [K04498; EC 2.3.1.48]
- ORC6 (101050595): origin recognition complex subunit 6 [K02608]
- RBL1 (101050771): retinoblastoma-like protein 1 [K04681]
- PPP2R5C (101050938): serine/threonine-protein phosphatase 2A 56 kDa regulatory subunit gamma isoform isoform X1 [K11584]
- TFDP1 (101050972): transcription factor Dp-1 [K04683]
- GSK3B (101051107): glycogen synthase kinase-3 beta isoform X2 [K03083; EC 2.7.11.26]
- AURKB (101051287): aurora kinase B isoform X2 [K11479; EC 2.7.11.1]
- CUL1 (101051291): cullin-1 [K03347]
- CHEK2 (101051768): serine/threonine-protein kinase Chk2 [K06641; EC 2.7.11.1]
- ANAPC7 (101052047): LOW QUALITY PROTEIN: anaphase-promoting complex subunit 7 [K03354]
- CCNE1 (101052282): G1/S-specific cyclin-E1 [K06626]
- E2F4 (101052390): transcription factor E2F4 isoform X1 [K04682]
- BUB1B (101052819): mitotic checkpoint serine/threonine-protein kinase BUB1 beta [K06637; EC 2.7.11.1]
- TICRR (101052940): treslin [K26117]
- CCNB1 (101052973): G2/mitotic-specific cyclin-B1 [K05868]
- CDK2 (101053477): cyclin-dependent kinase 2 [K02206; EC 2.7.11.22]
- ANAPC2 (101053497): anaphase-promoting complex subunit 2 [K03349]
- PRKDC (101053589): DNA-dependent protein kinase catalytic subunit isoform X1 [K06642; EC 2.7.11.1]
- ANAPC15 (101053798): anaphase-promoting complex subunit 15 [K25228]
- BUB3 (101053907): mitotic checkpoint protein BUB3 [K02180]
- PCNA (101054404): proliferating cell nuclear antigen [K04802]
- 104650501: LOW QUALITY PROTEIN: cyclin-dependent kinase 7-like [K02202; EC 2.7.11.22, 2.7.11.23]
- PTTG2 (104651299): LOW QUALITY PROTEIN: securin-2 [K06635]
- 104651978: anaphase-promoting complex subunit 11 [K03358]
- CCNA2 (104652690): cyclin-A2 [K06627]

Name of this pathway: Cell cycle - Saimiri boliviensis boliviensis (Bolivian squirrel monkey)
KEGG pathway sbq04110
Class: Cellular Processes > Cell growth and death

Mitotic cell cycle progression is accomplished through a reproducible sequence of events, DNA replication (S phase) and mitosis (M phase) separated temporally by gaps known as G1 and G2 phases. Cyclin-dependent kinases (CDKs) are key regulatory enzymes, each consisting of a catalytic CDK subunit and an activating cyclin subunit. CDKs regulate the cell's progression through the phases of the cell cycle by modulating the activity of key substrates. Downstream targets of CDKs include transcription factor E2F and its regulator Rb. Precise activation and inactivation of CDKs at specific points in the cell cycle are required for orderly cell division. Cyclin-CDK inhibitors (CKIs), such as p16Ink4a, p15Ink4b, p27Kip1, and p21Cip1, are involved in the negative regulation of CDK activities, thus providing a pathway through which the cell cycle is negatively regulated. Eukaryotic cells respond to DNA damage by activating signaling pathways that promote cell cycle arrest and DNA repair. In response to DNA damage, the checkpoint kinase ATM phosphorylates and activates Chk2, which in turn directly phosphorylates and activates p53 tumor suppressor protein. p53 and its transcriptional targets play an important role in both G1 and G2 checkpoints. ATR-Chk1-mediated protein degradation of Cdc25A protein phosphatase is also a mechanism conferring intra-S-phase checkpoint activation.

## Related pathways
- DNA replication; MAPK signaling pathway; Ubiquitin mediated proteolysis; Apoptosis
